Sulfur relay system - Cloacibacterium normanense
KEGG pathway cnr04122
Organism: Cloacibacterium normanense (Prokaryotes > Bacteria > Bacteroidota > Cloacibacterium)
Derived from the reference map by orthology, which does not show that the pathway is active here.
Only part of this genome's gene assignments is listed here.
Class: Genetic Information Processing > Folding, sorting and degradation

[Genes]
- mnmA (EB819_11340): tRNA-uridine 2-sulfurtransferase [K00566; EC 2.8.1.13]
- EB819_02610: cysteine desulfurase [K04487; EC 2.8.1.7]
